AGORA2 Emergencia timonensis DSM 101844: Histidine metabolism
Organism: Emergencia timonensis DSM 101844
15 reactions and 20 genes.

- ATP + 5-Phospho-alpha-D-ribose 1-diphosphate -> Diphosphate + 1-(5-Phosphoribosyl)-ATP in the cytosol. ATP phosphoribosyltransferase (EC 2.4.2.17), encoded by hisG.
- H2O + 1-(5-Phosphoribosyl)-ATP -> H+ + Diphosphate + 1-(5-Phosphoribosyl)-AMP in the cytosol. phosphoribosyl-ATP pyrophosphatase (EC 3.6.1.31), encoded by hisIE.
- H2O + 1-(5-Phosphoribosyl)-AMP -> 1-(5-Phosphoribosyl)-5-[(5-phosphoribosylamino)methylideneamino]imidazole-4-carboxamide in the cytosol. phosphoribosyl-AMP cyclohydrolase (EC 3.5.4.19), encoded by hisIE.
- 1-(5-Phosphoribosyl)-5-[(5-phosphoribosylamino)methylideneamino]imidazole-4-carboxamide <-> 5-[(5-phospho-1-deoxyribulos-1-ylamino)methylideneamino]-1-(5-phosphoribosyl)imidazole-4-carboxamide in the cytosol. 1-(5-phosphoribosyl)-5-[(5-phosphoribosylamino)methylideneamino)imidazole-4-carboxamide isomerase (EC 5.3.1.16), encoded by hisA.
- L-glutamine + 5-[(5-phospho-1-deoxyribulos-1-ylamino)methylideneamino]-1-(5-phosphoribosyl)imidazole-4-carboxamide -> 5-Amino-1-(5-Phospho-D-ribosyl)imidazole-4-carboxamide + D-erythro-1-(Imidazol-4-yl)glycerol 3-phosphate + L-glutamate + H+ in the cytosol. Imidazole-glycerol-3-phosphate synthase (EC 2.4.2.-), encoded by hisF or hisH.
- D-erythro-1-(Imidazol-4-yl)glycerol 3-phosphate -> H2O + 3-(Imidazol-4-yl)-2-oxopropyl phosphate in the cytosol. imidazoleglycerol-phosphate dehydratase (EC 4.2.1.19), encoded by hisB.
- 2-Oxoglutarate + L-Histidinol phosphate <-> L-glutamate + 3-(Imidazol-4-yl)-2-oxopropyl phosphate in the cytosol. Histidinol-phosphate aminotransferase (EC 2.6.1.9), encoded by BN6539_RS12235 or hisC or BN6539_RS12510.
- H2O + L-Histidinol phosphate -> L-Histidinol + phosphate in the cytosol. histidinol-phosphatase (EC 3.1.3.15), encoded by BN6539_RS08795 or BN6539_RS21500 or BN6539_RS02375.
- L-Histidinol + NAD+ <-> H+ + L-Histidinal + NADH in the cytosol. L-histidinol:NAD+ oxidoreductase, encoded by hisD.
- H2O + L-Histidinal + NAD+ -> 2 H+ + L-histidine + NADH in the cytosol. L-histidinal:NAD+ oxidoreductase, encoded by hisD.
- L-histidine -> Ammonium + Urocanate in the cytosol. Histidase (EC 4.3.1.3), encoded by hutH.
- H2O + Urocanate -> 4-Imidazolone-5-propanoate in the cytosol. Urocanase (EC 4.2.1.49), encoded by BN6539_RS03765.
- 4-Imidazolone-5-propanoate + H2O -> N-Formimidoyl-L-glutamate + H+ in the cytosol. Imidazolonepropionase (EC 3.5.2.7), encoded by hutI.
- N-Formimidoyl-L-glutamate + H2O + H+ -> Formamide + L-glutamate in the cytosol. formimidoylglutamase (EC 3.5.3.8), encoded by hutG.
- H2O + imidazole-4-acetaldehyde + NAD+ -> 2 H+ + imidazol-4-ylacetate + NADH in the cytosol. Imidazole Acetaldeyde Dehydrogenase (EC 1.2.1.3), encoded by BN6539_RS10505 or BN6539_RS12370 or BN6539_RS08510.

Genes: hisG, hutG, hutH, hisD, BN6539_RS08795, BN6539_RS21500, BN6539_RS02375, BN6539_RS12235, hisC, BN6539_RS12510, hisF, hisH, hisB, BN6539_RS10505, BN6539_RS12370, BN6539_RS08510, hutI, hisIE, hisA, BN6539_RS03765